Organism: Bos taurus

Receptors in cell-cell communication lists:
1. ADCY5: listed by ConnectomeDB2025; inferred from the human pair; PMID 32894219
2. ADGRB1: listed by ConnectomeDB2025; inferred from the human pair; PMID 32894219
3. CD44 (CD44 antigen): listed by ConnectomeDB2025; inferred from the human pair; PMID 32894219
4. GPR62: listed by ConnectomeDB2025; inferred from the human pair; PMID 32894219
5. LAIR1: listed by ConnectomeDB2025; inferred from the human pair; PMID 28325905
6. LOC100138951: listed by ConnectomeDB2025; inferred from the human pair; PMID 28325905
7. MET (Hepatocyte growth factor receptor): listed by ConnectomeDB2025; inferred from the human pair; PMID 32894219

Ligand: C1QC